EMBL GEMs Lysobacter capsici 55: Valine, leucine and isoleucine degradation
Organism: Lysobacter capsici 55
4 reactions and 3 genes.
The model file names no subsystems; reactions are grouped by the subsystem or pathway that their identifiers have in BiGG, VMH, KEGG or MetaCyc, so a group may be only a fragment of its pathway.

1. 3-hydroxyacyl-CoA dehydratase (3-hydroxyisobutyryl-CoA) (mitochondria) (ECOAH12), EC 4.2.1.17
   H2O + 2-Methylprop-2-enoyl-CoA -> (S)-3-Hydroxyisobutyryl-CoA  (cytosol)

2. 2 Methylprop 2 enoyl CoA  2 Methylbut 2 enoyl CoA (ECOAH9ir), EC 4.2.1.17
   H2O + Trans-2-Methylbut-2-enoyl-CoA <-> (S)-3-Hydroxy-2-methylbutyryl-CoA  (cytosol)
   Genes: WP_057921508.1

3. 3 hydroxyacyl CoA dehydrogenase  2 Methylacetoacetyl CoA (HACD9), EC 1.1.1.35
   Nicotinamide adenine dinucleotide + (S)-3-Hydroxy-2-methylbutyryl-CoA <-> H+ + Nicotinamide adenine dinucleotide - reduced + 2-Methyl-3-acetoacetyl-CoA  (cytosol)
   Genes: WP_057921459.1

4. 2-Methylacetyl-CoA thiolase (MACCOAT), EC 2.3.1.9
   Coenzyme A + 2-Methyl-3-acetoacetyl-CoA -> Acetyl-CoA + Propanoyl-CoA  (cytosol)
   Genes: WP_057921458.1